Chorismate biosynthesis in Thiothrix eikelboomii

Class: Metabolic intermediate biosynthesis. Proteins placed by automatic annotation (unreviewed entries).

Sub-pathway: chorismate from D-erythrose 4-phosphate and phosphoenolpyruvate
Step 1 of 7: 3-deoxy-7-phosphoheptulonate synthase (EC 2.5.1.54). Genes: SAMN02745130_01407 (A0A1T4WAY7), SAMN02745130_02686 (A0A1T4X997)
  D-erythrose 4-phosphate + phosphoenolpyruvate + H2O = 7-phospho-2-dehydro-3-deoxy-D-arabino-heptonate + phosphate [RHEA:14717]
Step 2 of 7: 3-dehydroquinate synthase (EC 4.2.3.4). Genes: aroB (SAMN02745130_03579, A0A1T4XXQ0)
  7-phospho-2-dehydro-3-deoxy-D-arabino-heptonate = 3-dehydroquinate + phosphate [RHEA:21968]
Step 3 of 7: 3-dehydroquinate dehydratase (EC 4.2.1.10). Genes: aroQ (SAMN02745130_00813, A0A1T4W2I1)
  3-dehydroquinate = 3-dehydroshikimate + H2O [RHEA:21096]
Step 4 of 7: shikimate dehydrogenase (NADP(+)) (EC 1.1.1.25). Genes: aroE (SAMN02745130_00817, A0A1T4W2K1), aroE (SAMN02745130_01309, A0A1T4W9H4)
  shikimate + NADP(+) = 3-dehydroshikimate + NADPH + H(+) [RHEA:17737]
Step 5 of 7: shikimate kinase (EC 2.7.1.71). Genes: aroK (SAMN02745130_00736, A0A1T4W136), aroK (SAMN02745130_03578, A0A1T4XXT3)
  shikimate + ATP = 3-phosphoshikimate + ADP + H(+) [RHEA:13121]
Step 6 of 7: 3-phosphoshikimate 1-carboxyvinyltransferase (EC 2.5.1.19). Genes: aroA (SAMN02745130_00781, A0A1T4W1T0)
  3-phosphoshikimate + phosphoenolpyruvate = 5-O-(1-carboxyvinyl)-3-phosphoshikimate + phosphate [RHEA:21256]
Step 7 of 7: chorismate synthase (EC 4.2.3.5). Genes: aroC (SAMN02745130_00973, A0A1T4W4I2)
  5-O-(1-carboxyvinyl)-3-phosphoshikimate = chorismate + phosphate [RHEA:21020]
